Organism: Oryza sativa Japonica Group
Source: MapMan bin assignment (MapMan store resource 541)

Fatty acid (182):
LOC107275874, LOC107276276, LOC107276302, LOC107277374, LOC107277927, LOC4323846, LOC4323946, LOC4324062, LOC4324471, LOC4324516, LOC4324517, LOC4324520, LOC4324521, LOC4324717, LOC4324844, LOC4325777, LOC4326503, LOC4326552, LOC4326769, LOC4326849, LOC4327020, LOC4327088, LOC4327173, LOC4327232, LOC4327480,
LOC4327612, LOC4327738, LOC4328619, LOC4328676, LOC4328812, LOC4328997, LOC4329424, LOC4329432, LOC4329518, LOC4329873, LOC4330160, LOC4330523, LOC4330627, LOC4331113, LOC4331150, LOC4331547, LOC4331836, LOC4332090, LOC4332236, LOC4332500, LOC4332547, LOC4332592, LOC4332593, LOC4332854, LOC4332981,
LOC4332986, LOC4333144, LOC4333277, LOC4333338, LOC4333564, LOC4333694, LOC4333830, LOC4334274, LOC4334764, LOC4334838, LOC4334949, LOC4334968, LOC4335343, LOC4335609, LOC4335627, LOC4335745, LOC4335962, LOC4336119, LOC4336202, LOC4336595, LOC4336608, LOC4336955, LOC4336981, LOC4337178, LOC4337574,
LOC4337583, LOC4337848, LOC4337862, LOC4337904, LOC4338007, LOC4338082, LOC4338322, LOC4338541, LOC4338621, LOC4338898, LOC4339019, LOC4339153, LOC4339402, LOC4339645, LOC4339684, LOC4340093, LOC4340392, LOC4340691, LOC4340694, LOC4340816, LOC4340817, LOC4340818, LOC4340820, LOC4340827, LOC4340833,
LOC4340986, LOC4341431, LOC4341445, LOC4342564, LOC4342743, LOC4343026, LOC4343027, LOC4343123, LOC4343441, LOC4343558, LOC4343906, LOC4344267, LOC4344389, LOC4344895, LOC4344897, LOC4344973, LOC4345046, LOC4345286, LOC4345333, LOC4345497, LOC4345559, LOC4345640, LOC4345686, LOC4346249, LOC4346596,
LOC4346846, LOC4346901, LOC4346967, LOC4347022, LOC4347505, LOC4347723, LOC4347752, LOC4348450, LOC4348632, LOC4348804, LOC4348874, LOC4348905, LOC4349127, LOC4349454, LOC4349544, LOC4349764, LOC4350398, LOC4350399, LOC4350605, LOC4350817, LOC4350881, LOC4351056, LOC4351253, LOC4351483, LOC4351678,
LOC4351805, LOC4351870, LOC4352160, LOC4352413, LOC4352549, LOC4352803, LOC4352871, LOC4352887, LOC9268154, LOC9268250, LOC9270306, LOC9271565, LOC9272295, LOC9272332, LOC9272344, LOC9272485, LOC_Os02g43090, LOC_Os03g06700, LOC_Os03g06705, LOC_Os03g13630, LOC_Os03g28420, LOC_Os03g53010, LOC_Os04g46710, LOC_Os06g15020, LOC_Os06g15250,
LOC_Os06g19500, LOC_Os06g23780, LOC_Os06g30780, LOC_Os07g23390, LOC_Os10g07010, LOC_Os12g01160, LOC_Os12g39370

Glycerolipid (178):
LOC_Os02g24340, LOC4341317, LOC4339516, LOC4341467, LOC4344725, LOC9271420, LOC4349502, LOC4347160, LOC107277936, LOC4325237, LOC4331254, LOC4337144, LOC4337323, LOC4329961, LOC9268113, LOC4352615, LOC4340154, LOC4328455, LOC4346853, LOC9267254, LOC107276812, LOC107276728, LOC107276155, LOC4338289, LOC4349510,
LOC4339554, LOC4327964, LOC4324826, LOC4343455, LOC4325037, LOC4339242, LOC4325111, LOC4350987, LOC4326512, LOC4330842, LOC4334026, LOC4337839, LOC4347745, LOC4343627, LOC4345048, LOC9272440, LOC4334333, LOC4338045, LOC4340428, LOC4337206, LOC107278766, LOC4330453, LOC4351119, LOC4345366, LOC_Os01g21310,
LOC4342043, LOC4339679, LOC107275667, LOC4338545, LOC4337942, LOC4347190, LOC4337743, LOC4328061, LOC9270588, LOC4350695, LOC4344646, LOC4334733, LOC4351922, LOC4327831, LOC4346120, LOC9271679, LOC4325407, LOC4337126, LOC4330534, LOC4348614, LOC4341469, LOC4341482, LOC4348512, LOC4346369, LOC9270956,
LOC4334681, LOC9270605, LOC4347298, LOC4338677, LOC4345831, LOC4328107, LOC4338951, LOC4349006, LOC4324704, LOC4325649, LOC4349161, LOC_Os11g27980, LOC4342770, LOC4331292, LOC4332492, LOC4342872, LOC4325586, LOC4325867, LOC4330182, LOC4345833, LOC4333024, LOC4325371, LOC4351238, LOC4349636, LOC4327848,
LOC4349389, LOC107275620, LOC4333539, LOC4341468, LOC4327647, LOC4351807, LOC4349527, LOC4325474, LOC4328780, LOC4349392, LOC4344482, LOC4326076, LOC4332284, LOC4341600, LOC4327055, LOC4325367, LOC4327199, LOC4339680, LOC9271339, LOC4345832, LOC107278595, LOC4337262, LOC_Os07g22390, LOC4342389, LOC4348060,
LOC4350912, LOC4330302, LOC4347605, LOC4334641, LOC9266342, LOC4327023, LOC4350831, LOC4323890, LOC4348326, LOC_Os02g03460, LOC107277488, LOC4350323, LOC_Os02g33710, LOC4333862, LOC_Os02g42170, LOC4344812, LOC4333030, LOC4339200, LOC4344972, LOC4346680, LOC4327707, LOC4334815, LOC4347089, LOC_Os12g02820, LOC4326857,
LOC4345367, LOC4324597, LOC4352530, LOC4340911, LOC4335210, LOC4325310, LOC4325633, LOC4352770, LOC4326728, LOC4331421, LOC4339523, LOC4325366, LOC4339367, LOC4334536, LOC4326465, LOC4334732, LOC4345425, LOC4325332, LOC4338527, LOC4340460, LOC4327366, LOC4332460, LOC4330511, LOC9270993, LOC4327939,
LOC4326672, LOC4330225, LOC4330961

Galactolipid and sulfolipid biosynthesis (17):
LOC4349835, LOC4332372, LOC4332345, LOC_Os01g45020, LOC4339063, LOC4335812, LOC4342163, LOC4331045, LOC4325452, LOC4345212, LOC4347099, LOC4332054, LOC4339026, LOC4338660, LOC4351127, LOC4350917, LOC4329584

Sphingolipid (59):
- LOC107276243 (glycolipid transfer protein 1)
- LOC107276244 (sphinganine C4-monooxygenase 2)
- LOC4324799 (phosphatidylinositol:ceramide inositolphosphotransferase-like)
- LOC4324974 (uncharacterized LOC4324974)
- LOC4325557 (alkaline ceramidase TOD1)
- LOC4326459 (sphingosine-1-phosphate lyase-like)
- LOC4326680 (neutral ceramidase-like)
- LOC4326964 (long chain base biosynthesis protein 2b-like)
- LOC4326965 (long chain base biosynthesis protein 2c)
- LOC4326966 (long chain base biosynthesis protein 2d-like)
- LOC4327845 (sphingosine kinase 2)
- LOC4329785 (ASC1-like protein 1)
- LOC4330028 (inositol phosphorylceramide glucuronosyltransferase 1)
- LOC4330104 (sphingolipid 4-desaturase DES1-like)
- LOC4330198 (ceramide kinase-like)
- LOC4330292 (uncharacterized LOC4330292)
- LOC4330439 (3-dehydrosphinganine reductase TSC10A)
- LOC4330600 (ASC1-like protein 2)
- LOC4330718 (sphinganine C4-monooxygenase 1)
- LOC4331075 (long chain base biosynthesis protein 1b-like)
- LOC4331463 (sphingoid long-chain bases kinase 2, mitochondrial)
- LOC4332274 (long chain base biosynthesis protein 1a-like)
- LOC4332339 (ASC1-like protein 3)
- LOC4333742 (glucosamine inositolphosphorylceramide transferase 1-like)
- LOC4333811 (alkaline ceramidase)
- LOC4333879 (ACD11 homolog protein)
- LOC4334311 (dihydroceramide fatty acyl 2-hydroxylase FAH2)
- LOC4334340 (accelerated cell death 11)
- LOC4334495
- LOC4335920 (glycolipid transfer protein 3)
- LOC4336409 (inositol phosphorylceramide glucuronosyltransferase 1)
- LOC4336541 (sphingoid long-chain bases kinase 1)
- LOC4336696 (uncharacterized LOC4336696)
- LOC4338297 (phosphatidylinositol:ceramide inositolphosphotransferase)
- LOC4338968 (phosphatidylinositol:ceramide inositolphosphotransferase)
- LOC4339463 (glycosyltransferase family protein 64 protein C5)
- LOC4340921 (sphinganine C4-monooxygenase 1)
- LOC4343112 (uncharacterized LOC4343112)
- LOC4343114 (uncharacterized LOC4343114)
- LOC4343133 (uncharacterized LOC4343133)
- LOC4343607 (sphingosine kinase 1)
- LOC4343979 (very-long-chain aldehyde decarbonylase GL1-9)
- LOC4344466 (glycolipid transfer protein 2)
- LOC4344485 (uncharacterized LOC4344485)
- LOC4344674 (sphingoid long-chain bases kinase 1)
- LOC4346286 (accelerated cell death 11)
- LOC4346776 (delta(8)-fatty-acid desaturase 2)
- LOC4348231 (long chain base biosynthesis protein 1c-like)
- LOC4348876 (uncharacterized LOC4348876)
- LOC4349120 (sphingoid long-chain bases kinase 1)
- LOC4350171 (uncharacterized LOC4350171)
- LOC4350591 (long chain base biosynthesis protein 2a-like)
- LOC4352850 (dihydroceramide fatty acyl 2-hydroxylase FAH1)
- LOC9267681 (glycosylinositol phosphorylceramide mannosyl transferase 1)
- LOC9268048 (uncharacterized LOC9268048)
- LOC9268169 (ASC1-like protein 1)
- LOC9268279 (sphinganine C4-monooxygenase 1)
- LOC_Os04g43824
- LOC_Os07g26600

Phytosterol (50):
LOC9269876 LOC9268311 LOC4333629 LOC4331338 LOC4336190 LOC9270556 LOC107276187 LOC4325370 LOC4342690 LOC4342171 LOC4334104 LOC107275589 LOC9269350 LOC9267882 LOC4333070 LOC4336191 LOC4329278 LOC4340334 LOC4349278 LOC4352876 LOC4342507 LOC4348555 LOC4333071 LOC4335356 LOC4343038
LOC4331540 LOC4343598 LOC4326449 LOC4325563 LOC4348791 LOC4331116 LOC4350614 LOC112939725 LOC4325562 LOC4329175 LOC_Os07g07450 LOC4338803 LOC4329318 LOC107278600 LOC107275872 LOC4325564 LOC4351226 LOC4338097 LOC9268211 LOC4328054 LOC9270960 LOC4325687 LOC4325046 LOC4347580 LOC4335001

Biosynthesis (6):
LOC4324662 LOC4327007 LOC4332110 LOC4342172 LOC4342346 LOC9266107

Trafficking (33):
LOC4324268 LOC4326407 LOC4327103 LOC4328458 LOC4328840 LOC4331429 LOC4332223 LOC4332402 LOC4332708 LOC4332752 LOC4333685 LOC4334345 LOC4334699 LOC4336866 LOC4337434 LOC4337521 LOC4338395 LOC4339407 LOC4339921 LOC4341075 LOC4341328 LOC4341775 LOC4344735 LOC4345437 LOC4347852
LOC4348609 LOC4349889 LOC4350436 LOC4351610 LOC4352304 LOC9271365 LOC_Os03g20970 LOC_Os05g15320

Droplet-associated activities (31):
LOC107275656 LOC107275912 LOC107275967 LOC4323923 LOC4325553 LOC4326568 LOC4329454 LOC4330643 LOC4330644 LOC4332103 LOC4333812 LOC4334744 LOC4335678 LOC4335679 LOC4336376 LOC4336570 LOC4337833 LOC4339655 LOC4339696 LOC4340663 LOC4340664 LOC4340665 LOC4344249 LOC4345614 LOC4346728
LOC4347686 LOC4350557 LOC4351504 LOC4352184 LOC9267086 LOC9270007

MapMan bin: Lipid metabolism
Identifier: 5
Child terms with annotated genes: Lipid metabolism > fatty acid metabolism (182); Lipid metabolism > glycerolipid metabolism (178); Lipid metabolism > galactolipid and sulfolipid biosynthesis (17); Lipid metabolism > sphingolipid metabolism (59); Lipid metabolism > phytosterol metabolism (50); Lipid metabolism > lipid-A biosynthesis (6); Lipid metabolism > lipid trafficking (33); Lipid metabolism > lipid droplet-associated activities (31)
